Organism: Methylobacterium nodulans ORS 2060. Proteins placed by automatic annotation (unreviewed entries).

Other members. Genes: acpP (Mnod_2785, B8IFK2), acpP (Mnod_1634, B8IPX4)

Pathway: KDO(2)-lipid A biosynthesis (glycolipid biosynthesis) in Methylobacterium nodulans ORS 2060.
